L-asparagine biosynthesis in Butyrivibrio proteoclasticus

Class: Amino-acid biosynthesis. Proteins placed by automatic annotation (unreviewed entries).

Sub-pathway: L-asparagine from L-aspartate (ammonia route)
Step 1 of 1: aspartate--ammonia ligase (EC 6.3.1.1). Genes: asnA (SAMN04487928_11411, A0A1I5UT18)
  L-aspartate + NH4(+) + ATP = L-asparagine + AMP + diphosphate + H(+) [RHEA:11372]
